Clusters of the STRING functional association network
Organism: Oryza glaberrima
Each line gives the genes, then the name.

I1NLF1_ORYGL, I1NQ50_ORYGL, I1PI70_ORYGL, I1QCY1_ORYGL, I1QMI7_ORYGL, I1R4X7_ORYGL -> Reverse transcriptase, RNA-dependent DNA polymerase, and GAG-pre-integrase domain
I1NMG2_ORYGL, I1NXJ5_ORYGL, I1QIE0_ORYGL, I1R2N6_ORYGL, I1R2R6_ORYGL -> Mixed, incl. DDE transposase retroviral integrase sub-family, and Gag-polypeptide of LTR copia-type
I1PYG9_ORYGL, I1PZ26_ORYGL, I1Q6H7_ORYGL, I1QDQ4_ORYGL, I1R8U3_ORYGL -> Mixed, incl. DDE transposase retroviral integrase sub-family, and DNA integration
I1PI04_ORYGL, I1PI69_ORYGL, I1PJG3_ORYGL, I1PVR1_ORYGL, I1Q731_ORYGL, I1Q954_ORYGL, I1QID9_ORYGL, I1QRN5_ORYGL, I1QU65_ORYGL, I1QZU6_ORYGL, I1R2X6_ORYGL, I1R8E4_ORYGL, I1R8M9_ORYGL -> Mixed, incl. Reverse transcriptase, RNA-dependent DNA polymerase, and DDE transposase retroviral integrase sub-family
I1PI04_ORYGL, I1PI69_ORYGL, I1PJG3_ORYGL, I1QRN5_ORYGL, I1R2X6_ORYGL, I1R8E4_ORYGL -> Mixed, incl. DDE transposase retroviral integrase sub-family, and DNA integration
I1P3Q8_ORYGL, I1PD22_ORYGL, I1QSN6_ORYGL, I1QTG5_ORYGL, I1QYL3_ORYGL -> Mixed, incl. Cellular response to glucose starvation, and Proline-rich receptor-like protein kinase PERK1-13-like
I1NT16_ORYGL, I1P0U9_ORYGL, I1P353_ORYGL, I1P3F3_ORYGL, I1PA80_ORYGL, I1PIA6_ORYGL, I1PJ97_ORYGL, I1PJR7_ORYGL, I1PLQ7_ORYGL, I1PPF9_ORYGL, I1PWG4_ORYGL -> Peptidyl-threonine modification, and WD repeat-containing protein DCAF7-like
I1NT16_ORYGL, I1P0U9_ORYGL, I1P353_ORYGL, I1P3F3_ORYGL, I1PJR7_ORYGL, I1PWG4_ORYGL -> WD repeat-containing protein DCAF7-like, and Peptidyl-threonine modification
I1PPA5_ORYGL, I1Q6X7_ORYGL, I1QBJ6_ORYGL, I1QDI3_ORYGL, I1QFN8_ORYGL -> Tify domain binding domain, and Positive regulation of secondary metabolite biosynthetic process
I1PVK8_ORYGL, I1PXR4_ORYGL, I1QC05_ORYGL, I1QEI7_ORYGL, I1QGV9_ORYGL -> Mixed, incl. Gastrulation, and Longitudinal axis specification
I1NW20_ORYGL, I1Q3H6_ORYGL, I1Q6P0_ORYGL, I1R6D5_ORYGL, I1R7B0_ORYGL -> Mixed, incl. MYB-like transcription factor EOBI/EOBII-like, plant, and Auxin response factor
I1NL20_ORYGL, I1NN64_ORYGL, I1NQM3_ORYGL, I1NQM9_ORYGL, I1NR99_ORYGL, I1NX96_ORYGL, I1NY09_ORYGL, I1NY18_ORYGL, I1NZP5_ORYGL, I1P1Y6_ORYGL, I1P396_ORYGL, I1P4Z1_ORYGL, I1P5C6_ORYGL, I1P5K8_ORYGL, I1P7F3_ORYGL, I1P8C6_ORYGL, I1PAQ5_ORYGL, I1PGS9_ORYGL, I1PGZ6_ORYGL, I1PH95_ORYGL, I1PHK5_ORYGL, I1PLY0_ORYGL, I1PT09_ORYGL, I1PWT3_ORYGL, I1PZS2_ORYGL, I1Q0T9_ORYGL, I1Q439_ORYGL, I1Q664_ORYGL, I1Q8R1_ORYGL, I1Q8R3_ORYGL, I1Q936_ORYGL, I1Q9E4_ORYGL, I1QCE4_ORYGL, I1QCG4_ORYGL, I1QEK8_ORYGL, I1QEV6_ORYGL, I1QF84_ORYGL, I1QIH7_ORYGL, I1QIX7_ORYGL, I1QLM2_ORYGL, I1QLV0_ORYGL, I1QR15_ORYGL, I1QVM6_ORYGL, I1QWE8_ORYGL, I1QYG6_ORYGL, I1R0W5_ORYGL, I1R1A4_ORYGL, OrsajCp049, I1R2H2_ORYGL, I1R5M3_ORYGL, I1R614_ORYGL, I1R6L2_ORYGL, I1R6U4_ORYGL, I1R7Z1_ORYGL, I1R7Z3_ORYGL, I1R894_ORYGL, I1R896_ORYGL -> Mixed, incl. Ion influx/efflux at host-pathogen interface, and Ribosomal protein S19/S15
I1NL20_ORYGL, I1NQM3_ORYGL, I1NQM9_ORYGL, I1NX96_ORYGL, I1NY09_ORYGL, I1NY18_ORYGL, I1NZP5_ORYGL, I1P1Y6_ORYGL, I1P396_ORYGL, I1P4Z1_ORYGL, I1P5C6_ORYGL, I1P5K8_ORYGL, I1P7F3_ORYGL, I1PAQ5_ORYGL, I1PGS9_ORYGL, I1PGZ6_ORYGL, I1PH95_ORYGL, I1PHK5_ORYGL, I1PLY0_ORYGL, I1PT09_ORYGL, I1PWT3_ORYGL, I1PZS2_ORYGL, I1Q0T9_ORYGL, I1Q439_ORYGL, I1Q664_ORYGL, I1Q8R1_ORYGL, I1Q8R3_ORYGL, I1Q936_ORYGL, I1Q9E4_ORYGL, I1QCE4_ORYGL, I1QF84_ORYGL, I1QIH7_ORYGL, I1QIX7_ORYGL, I1QLM2_ORYGL, I1QLV0_ORYGL, I1QR15_ORYGL, I1QVM6_ORYGL, I1QWE8_ORYGL, I1QYG6_ORYGL, I1R0W5_ORYGL, I1R1A4_ORYGL, OrsajCp049, I1R2H2_ORYGL, I1R5M3_ORYGL, I1R614_ORYGL, I1R6L2_ORYGL, I1R6U4_ORYGL, I1R7Z1_ORYGL, I1R7Z3_ORYGL, I1R894_ORYGL, I1R896_ORYGL -> Mixed, incl. Ribosomal protein S19/S15, and Ion influx/efflux at host-pathogen interface
I1NL20_ORYGL, I1NQM3_ORYGL, I1NQM9_ORYGL, I1NX96_ORYGL, I1NY09_ORYGL, I1NY18_ORYGL, I1NZP5_ORYGL, I1P1Y6_ORYGL, I1P396_ORYGL, I1P4Z1_ORYGL, I1P5C6_ORYGL, I1P5K8_ORYGL, I1P7F3_ORYGL, I1PAQ5_ORYGL, I1PGZ6_ORYGL, I1PH95_ORYGL, I1PHK5_ORYGL, I1PLY0_ORYGL, I1PT09_ORYGL, I1Q439_ORYGL, I1Q664_ORYGL, I1Q8R1_ORYGL, I1Q8R3_ORYGL, I1Q936_ORYGL, I1QCE4_ORYGL, I1QF84_ORYGL, I1QIX7_ORYGL, I1QLM2_ORYGL, I1QLV0_ORYGL, I1QR15_ORYGL, I1QVM6_ORYGL, I1QWE8_ORYGL, I1QYG6_ORYGL, I1R0W5_ORYGL, I1R1A4_ORYGL, OrsajCp049, I1R2H2_ORYGL, I1R5M3_ORYGL, I1R614_ORYGL, I1R6L2_ORYGL, I1R6U4_ORYGL, I1R7Z1_ORYGL, I1R7Z3_ORYGL, I1R894_ORYGL, I1R896_ORYGL -> Mixed, incl. Ribosomal protein S19/S15, and Domain associated at C-terminal with AAA
I1NL20_ORYGL, I1NQM3_ORYGL, I1NQM9_ORYGL, I1NX96_ORYGL, I1NY18_ORYGL, I1NZP5_ORYGL, I1P1Y6_ORYGL, I1P396_ORYGL, I1P5C6_ORYGL, I1P7F3_ORYGL, I1PGZ6_ORYGL, I1PH95_ORYGL, I1PHK5_ORYGL, I1PLY0_ORYGL, I1PT09_ORYGL, I1Q439_ORYGL, I1Q664_ORYGL, I1Q8R1_ORYGL, I1Q8R3_ORYGL, I1QCE4_ORYGL, I1QF84_ORYGL, I1QIX7_ORYGL, I1QLM2_ORYGL, I1QR15_ORYGL, I1QVM6_ORYGL, I1QWE8_ORYGL, I1QYG6_ORYGL, I1R0W5_ORYGL, I1R1A4_ORYGL, OrsajCp049, I1R2H2_ORYGL, I1R5M3_ORYGL, I1R614_ORYGL, I1R6L2_ORYGL, I1R6U4_ORYGL, I1R7Z1_ORYGL, I1R7Z3_ORYGL, I1R894_ORYGL, I1R896_ORYGL -> Mixed, incl. Ribosomal protein S19/S15, and Domain associated at C-terminal with AAA
I1NL20_ORYGL, I1NQM3_ORYGL, I1NQM9_ORYGL, I1NX96_ORYGL, I1NY18_ORYGL, I1NZP5_ORYGL, I1P1Y6_ORYGL, I1P396_ORYGL, I1P7F3_ORYGL, I1PGZ6_ORYGL, I1PH95_ORYGL, I1PHK5_ORYGL, I1PLY0_ORYGL, I1PT09_ORYGL, I1Q439_ORYGL, I1Q664_ORYGL, I1Q8R1_ORYGL, I1Q8R3_ORYGL, I1QF84_ORYGL, I1QLM2_ORYGL, I1QVM6_ORYGL, I1QWE8_ORYGL, I1QYG6_ORYGL, I1R0W5_ORYGL, I1R1A4_ORYGL, OrsajCp049, I1R2H2_ORYGL, I1R5M3_ORYGL, I1R614_ORYGL, I1R6L2_ORYGL, I1R6U4_ORYGL, I1R7Z1_ORYGL, I1R7Z3_ORYGL, I1R896_ORYGL -> Mixed, incl. Ribosomal protein S19/S15, and Domain associated at C-terminal with AAA
G2XLD7_ORYGL, I1NJQ5_ORYGL, I1NMI6_ORYGL, I1NNB2_ORYGL, I1NPF6_ORYGL, I1NQZ8_ORYGL, I1NZ16_ORYGL, I1NZ90_ORYGL, I1P068_ORYGL, I1P3H9_ORYGL, I1P3P3_ORYGL, I1P8E1_ORYGL, I1PC69_ORYGL, I1PCZ0_ORYGL, I1PJJ4_ORYGL, I1PLI4_ORYGL, I1PLI5_ORYGL, I1PNQ7_ORYGL, I1PPP5_ORYGL, I1PQD2_ORYGL, I1PQI7_ORYGL, I1PRR0_ORYGL, I1PUP5_ORYGL, I1PV51_ORYGL, I1PX62_ORYGL, I1Q159_ORYGL, I1Q7M7_ORYGL, I1Q7U1_ORYGL, I1QB81_ORYGL, I1QFX9_ORYGL, I1QHU9_ORYGL, I1QKY7_ORYGL, I1QSD5_ORYGL, I1QSZ2_ORYGL, I1QU78_ORYGL, I1QVY6_ORYGL, I1QX64_ORYGL, I1QXF7_ORYGL, I1R0Z4_ORYGL, I1R3E5_ORYGL, I1R5P1_ORYGL, I1R5P9_ORYGL -> Mixed, incl. Protein tyrosine/serine/threonine phosphatase activity, and Signaling by Hippo
I1NQM3_ORYGL, I1NQM9_ORYGL, I1NX96_ORYGL, I1NY18_ORYGL, I1NZP5_ORYGL, I1P1Y6_ORYGL, I1P396_ORYGL, I1PGZ6_ORYGL, I1PH95_ORYGL, I1PHK5_ORYGL, I1PLY0_ORYGL, I1PT09_ORYGL, I1Q439_ORYGL, I1Q664_ORYGL, I1Q8R1_ORYGL, I1QF84_ORYGL, I1QLM2_ORYGL, I1QVM6_ORYGL, I1QWE8_ORYGL, I1R0W5_ORYGL, I1R1A4_ORYGL, OrsajCp049, I1R2H2_ORYGL, I1R614_ORYGL, I1R6L2_ORYGL, I1R6U4_ORYGL, I1R7Z1_ORYGL, I1R7Z3_ORYGL -> Mixed, incl. Ribosomal protein S19/S15, and Ribosomal protein S21 superfamily
I1NQM9_ORYGL, I1NX96_ORYGL, I1NY18_ORYGL, I1NZP5_ORYGL, I1P396_ORYGL, I1PGZ6_ORYGL, I1PH95_ORYGL, I1PHK5_ORYGL, I1PLY0_ORYGL, I1PT09_ORYGL, I1Q439_ORYGL, I1Q664_ORYGL, I1QF84_ORYGL, I1QVM6_ORYGL, I1QWE8_ORYGL, I1R0W5_ORYGL, I1R1A4_ORYGL, OrsajCp049, I1R2H2_ORYGL, I1R6L2_ORYGL, I1R6U4_ORYGL, I1R7Z1_ORYGL, I1R7Z3_ORYGL -> Mixed, incl. Ribosomal protein S19/S15, and Ribosomal protein S21 superfamily
G2XLD7_ORYGL, I1NMI6_ORYGL, I1NNB2_ORYGL, I1NQZ8_ORYGL, I1NZ16_ORYGL, I1NZ90_ORYGL, I1P3H9_ORYGL, I1P3P3_ORYGL, I1P8E1_ORYGL, I1PC69_ORYGL, I1PCZ0_ORYGL, I1PJJ4_ORYGL, I1PLI4_ORYGL, I1PLI5_ORYGL, I1PNQ7_ORYGL, I1PPP5_ORYGL, I1PQD2_ORYGL, I1PQI7_ORYGL, I1PRR0_ORYGL, I1PUP5_ORYGL, I1PV51_ORYGL, I1PX62_ORYGL, I1Q159_ORYGL, I1Q7M7_ORYGL, I1Q7U1_ORYGL, I1QB81_ORYGL, I1QFX9_ORYGL, I1QHU9_ORYGL, I1QKY7_ORYGL, I1QSD5_ORYGL, I1QU78_ORYGL, I1QVY6_ORYGL, I1QX64_ORYGL, I1QXF7_ORYGL, I1R3E5_ORYGL, I1R5P1_ORYGL, I1R5P9_ORYGL -> Mixed, incl. Protein tyrosine/serine/threonine phosphatase activity, and Signaling by Hippo
I1NQM9_ORYGL, I1NY18_ORYGL, I1NZP5_ORYGL, I1P396_ORYGL, I1PGZ6_ORYGL, I1PH95_ORYGL, I1PHK5_ORYGL, I1PLY0_ORYGL, I1PT09_ORYGL, I1Q439_ORYGL, I1Q664_ORYGL, I1QF84_ORYGL, I1QVM6_ORYGL, I1R0W5_ORYGL, OrsajCp049, I1R2H2_ORYGL, I1R6L2_ORYGL, I1R6U4_ORYGL -> Mixed, incl. Ribosomal protein S19, and Ribosomal protein S21 superfamily
I1NQM9_ORYGL, I1NY18_ORYGL, I1PH95_ORYGL, I1PHK5_ORYGL, I1PLY0_ORYGL, I1PT09_ORYGL, I1Q439_ORYGL, I1Q664_ORYGL, I1QF84_ORYGL, I1R0W5_ORYGL, OrsajCp049, I1R2H2_ORYGL, I1R6L2_ORYGL -> Mixed, incl. Ribosomal protein S21 superfamily, and Small ribosomal subunit rRNA binding
I1NQM9_ORYGL, I1PH95_ORYGL, I1PHK5_ORYGL, I1PLY0_ORYGL, I1PT09_ORYGL, I1Q439_ORYGL, I1R0W5_ORYGL, I1R6L2_ORYGL -> Mixed, incl. Small ribosomal subunit rRNA binding, and Ribosomal protein L35
G2XLD7_ORYGL, I1NMI6_ORYGL, I1NNB2_ORYGL, I1NQZ8_ORYGL, I1NZ16_ORYGL, I1P3P3_ORYGL, I1P8E1_ORYGL, I1PC69_ORYGL, I1PCZ0_ORYGL, I1PLI4_ORYGL, I1PLI5_ORYGL, I1PPP5_ORYGL, I1PQI7_ORYGL, I1PRR0_ORYGL, I1PUP5_ORYGL, I1PV51_ORYGL, I1PX62_ORYGL, I1Q159_ORYGL, I1Q7M7_ORYGL, I1QB81_ORYGL, I1QFX9_ORYGL, I1QHU9_ORYGL, I1QKY7_ORYGL, I1QSD5_ORYGL, I1QU78_ORYGL, I1QX64_ORYGL, I1QXF7_ORYGL, I1R5P9_ORYGL -> Mixed, incl. Protein tyrosine/serine/threonine phosphatase activity, and Signaling by Hippo
I1NMI6_ORYGL, I1NNB2_ORYGL, I1NQZ8_ORYGL, I1NZ16_ORYGL, I1P3P3_ORYGL, I1P8E1_ORYGL, I1PC69_ORYGL, I1PCZ0_ORYGL, I1PQI7_ORYGL, I1PRR0_ORYGL, I1PUP5_ORYGL, I1PV51_ORYGL, I1PX62_ORYGL, I1Q159_ORYGL, I1Q7M7_ORYGL, I1QB81_ORYGL, I1QFX9_ORYGL, I1QHU9_ORYGL, I1QKY7_ORYGL, I1QSD5_ORYGL, I1QU78_ORYGL, I1QXF7_ORYGL, I1R5P9_ORYGL -> Mixed, incl. Signaling by Hippo, and Protein kinase, C-terminal
I1NMI6_ORYGL, I1NNB2_ORYGL, I1NZ16_ORYGL, I1PC69_ORYGL, I1PCZ0_ORYGL, I1PRR0_ORYGL, I1PUP5_ORYGL, I1PX62_ORYGL, I1QFX9_ORYGL, I1QKY7_ORYGL, I1QSD5_ORYGL, I1QU78_ORYGL -> Mixed, incl. Signaling by Hippo, and Extension to Ser/Thr-type protein kinases
I1NMI6_ORYGL, I1PCZ0_ORYGL, I1PX62_ORYGL, I1QFX9_ORYGL, I1QKY7_ORYGL, I1QSD5_ORYGL -> Signaling by Hippo, and Extension to Ser/Thr-type protein kinases
I1NR10_ORYGL, I1NRS4_ORYGL, I1P5K9_ORYGL, I1PM37_ORYGL, I1QJ58_ORYGL -> Mixed, incl. Heavy metal-associated isoprenylated plant protein 1/3/5/6, and Heavy metal binding protein HIPP-like
I1NJX5_ORYGL, I1NMA2_ORYGL, I1NRI1_ORYGL, I1PQB9_ORYGL, I1QBM3_ORYGL, I1QTW6_ORYGL -> Mixed, incl. Myosin, N-terminal, SH3-like, and Glycosyl transferase, family 43
I1NNB2_ORYGL, I1NZ16_ORYGL, I1PC69_ORYGL, I1PRR0_ORYGL, I1PUP5_ORYGL, I1QU78_ORYGL -> Mixed, incl. Signaling by Hippo, and Negative regulation of MAPK cascade
I1NQL9_ORYGL, I1NVD8_ORYGL, I1NVK8_ORYGL, I1NZ95_ORYGL, I1NZC1_ORYGL, I1NZL9_ORYGL, I1P0H5_ORYGL, I1P1V8_ORYGL, I1P6F9_ORYGL, I1P7X4_ORYGL, I1P9N4_ORYGL, I1PF74_ORYGL, I1PHM6_ORYGL, I1PHS0_ORYGL, I1PJK0_ORYGL, I1PKT3_ORYGL, I1PLB0_ORYGL, I1PTT0_ORYGL, I1PWJ6_ORYGL, I1PWS7_ORYGL, I1PXV2_ORYGL, I1Q2G7_ORYGL, I1Q8C1_ORYGL, I1QJ51_ORYGL, I1QJ53_ORYGL, I1QJ54_ORYGL, I1QQW1_ORYGL, I1QQW3_ORYGL, I1QRX2_ORYGL, I1QUP5_ORYGL, I1QY11_ORYGL, I1QY22_ORYGL, I1R225_ORYGL, I1R2S2_ORYGL, I1R2U6_ORYGL, I1R4H2_ORYGL -> Mixed, incl. tRNA 5-leader removal, and Glyoxal oxidase, N-terminal
I1NQL9_ORYGL, I1NVD8_ORYGL, I1NVK8_ORYGL, I1NZ95_ORYGL, I1NZC1_ORYGL, I1NZL9_ORYGL, I1P0H5_ORYGL, I1P7X4_ORYGL, I1P9N4_ORYGL, I1PF74_ORYGL, I1PHM6_ORYGL, I1PHS0_ORYGL, I1PJK0_ORYGL, I1PKT3_ORYGL, I1PLB0_ORYGL, I1PTT0_ORYGL, I1PWJ6_ORYGL, I1PWS7_ORYGL, I1PXV2_ORYGL, I1Q8C1_ORYGL, I1QQW1_ORYGL, I1QQW3_ORYGL, I1QY11_ORYGL, I1QY22_ORYGL, I1R225_ORYGL, I1R2S2_ORYGL, I1R2U6_ORYGL, I1R4H2_ORYGL -> Mixed, incl. tRNA 5-leader removal, and Glyoxal oxidase, N-terminal
I1NQL9_ORYGL, I1NVD8_ORYGL, I1NVK8_ORYGL, I1NZ95_ORYGL, I1NZC1_ORYGL, I1P0H5_ORYGL, I1P9N4_ORYGL, I1PHM6_ORYGL, I1PHS0_ORYGL, I1PKT3_ORYGL, I1PLB0_ORYGL, I1PWJ6_ORYGL, I1PWS7_ORYGL, I1PXV2_ORYGL, I1Q8C1_ORYGL, I1QQW1_ORYGL, I1QY11_ORYGL, I1QY22_ORYGL, I1R225_ORYGL, I1R4H2_ORYGL -> Mixed, incl. Glyoxal oxidase, N-terminal, and tRNA 5-leader removal
I1P9N4_ORYGL, I1PLB0_ORYGL, I1PWJ6_ORYGL, I1PWS7_ORYGL, I1PXV2_ORYGL, I1QQW1_ORYGL, I1QY11_ORYGL, I1QY22_ORYGL, I1R225_ORYGL, I1R4H2_ORYGL -> Mixed, incl. Glyoxal oxidase, N-terminal, and Alba
I1P9N4_ORYGL, I1PWJ6_ORYGL, I1PWS7_ORYGL, I1R225_ORYGL, I1R4H2_ORYGL -> Ribonuclease P complex, and Polymerase/histidinol phosphatase-like
I1NVD8_ORYGL, I1P0H5_ORYGL, I1PHM6_ORYGL, I1PHS0_ORYGL, I1PKT3_ORYGL -> CENP-S/Mhf1, and MACPF domain-containing protein CAD1/NSL1-like
I1NZL9_ORYGL, I1P7X4_ORYGL, I1PF74_ORYGL, I1PJK0_ORYGL, I1PTT0_ORYGL, I1QQW3_ORYGL, I1R2S2_ORYGL, I1R2U6_ORYGL -> tRNA 5-leader removal, and Protein kish
I1NKB7_ORYGL, I1NRS6_ORYGL, I1NVE3_ORYGL, I1NZL5_ORYGL, I1P400_ORYGL, I1P6E8_ORYGL, I1PI13_ORYGL, I1PIH7_ORYGL, I1PK88_ORYGL, I1PP91_ORYGL, I1PPG4_ORYGL, I1PRE2_ORYGL, I1PRH3_ORYGL, I1PTQ8_ORYGL, I1PVX9_ORYGL, I1Q2D3_ORYGL, I1Q544_ORYGL, I1Q6M4_ORYGL, I1Q6R5_ORYGL, I1Q779_ORYGL, I1QAM3_ORYGL, I1QBU2_ORYGL, I1QHY4_ORYGL, I1QN60_ORYGL, I1QQ43_ORYGL, I1QQ96_ORYGL, I1QS17_ORYGL, I1R050_ORYGL, I1R2Q2_ORYGL, I1R8P1_ORYGL -> Reverse transcriptase domain, and Integrase, catalytic core
I1NRS6_ORYGL, I1NZL5_ORYGL, I1P400_ORYGL, I1P6E8_ORYGL, I1PI13_ORYGL, I1PK88_ORYGL, I1PPG4_ORYGL, I1PRE2_ORYGL, I1PRH3_ORYGL, I1PTQ8_ORYGL, I1PVX9_ORYGL, I1Q2D3_ORYGL, I1Q544_ORYGL, I1Q6M4_ORYGL, I1Q6R5_ORYGL, I1Q779_ORYGL, I1QAM3_ORYGL, I1QHY4_ORYGL, I1QN60_ORYGL, I1QQ96_ORYGL, I1QS17_ORYGL, I1R050_ORYGL, I1R2Q2_ORYGL, I1R8P1_ORYGL -> Reverse transcriptase domain, and Integrase, catalytic core
I1NRS6_ORYGL, I1NZL5_ORYGL, I1P400_ORYGL, I1P6E8_ORYGL, I1PI13_ORYGL, I1PK88_ORYGL, I1PPG4_ORYGL, I1PRE2_ORYGL, I1PRH3_ORYGL, I1Q2D3_ORYGL, I1Q544_ORYGL, I1Q6M4_ORYGL, I1Q779_ORYGL, I1QHY4_ORYGL, I1QN60_ORYGL, I1QS17_ORYGL, I1R050_ORYGL, I1R2Q2_ORYGL, I1R8P1_ORYGL -> Reverse transcriptase domain, and Integrase, catalytic core
